Glycerophospholipid metabolism in Stappia indica SBBC 49
Subsystem of EMBL GEMs Stappia indica SBBC 49, a genome-scale metabolic model of Stappia indica SBBC 49. It holds 112 reactions and 20 genes.
The model file names no subsystems; reactions are grouped by the subsystem or pathway that their identifiers have in BiGG, VMH, KEGG or MetaCyc, so a group may be only a fragment of its pathway.

1. Acyl-(acyl carrier protein):phosphate acyltransferase (C12:0) (ACPPAT120)
   Dodecanoyl-ACP (n-C12:0ACP) + H+ + Phosphate → Acyl carrier protein + Dodecanoly-phosphate (n-C12:0)  (cytosol)
   Genes: WP_067217977.1 or (WP_067215792.1 and WP_067217977.1)

2. Acyl-phosphate:glycerol-3-phosphate acyltransferase (C12:0) (APG3PAT120)
   Dodecanoly-phosphate (n-C12:0) + Glycerol 3-phosphate → 1-dodecanoyl-sn-glycerol 3-phosphate + H+ + Phosphate  (cytosol)
   Genes: WP_067215971.1

3. 1-tetradecanoyl-sn-glycerol 3-phosphate O-acyltransferase (n-C12:0) (AGPAT120), EC 2.3.1.51
   1-dodecanoyl-sn-glycerol 3-phosphate + Dodecanoyl-ACP (n-C12:0ACP) → Acyl carrier protein + 1,2-didodecanoyl-sn-glycerol 3-phosphate  (cytosol)
   Genes: WP_067218127.1

4. CDP-diacylglycerol synthetase (n-C12:0) (DASYN120), EC 2.7.7.41
   CTP + H+ + 1,2-didodecanoyl-sn-glycerol 3-phosphate → CDP-1,2-didodecanoylglycerol + Diphosphate  (cytosol)
   Genes: WP_067215260.1 or WP_067218250.1 or WP_067218906.1

5. Phosphatidylglycerol synthase (n-C12:0) (PGSA120), EC 2.7.8.5
   CDP-1,2-didodecanoylglycerol + Glycerol 3-phosphate → CMP + H+ + Phosphatidylglycerophosphate (didodecanoyl, n-C12:0)  (cytosol)
   Genes: WP_067217719.1

6. Phosphatidylglycerol phosphate phosphatase (n-C14:0) (PGPP120), EC 3.1.3.27
   H2O + Phosphatidylglycerophosphate (didodecanoyl, n-C12:0) → Phosphatidylglycerol (didodecanoyl, n-C12:0) + Phosphate  (cytosol)
   Genes: WP_083206218.1

7. Phosphatidylserine syntase (n-C12:0) (PSSA120), EC 2.7.8.8
   CDP-1,2-didodecanoylglycerol + L-Serine → CMP + H+ + Phosphatidylserine (didodecanoyl, n-C12:0)  (cytosol)

8. Phosphatidylserine decarboxylase (n-C12:0) (PSD120), EC 4.1.1.65
   H+ + Phosphatidylserine (didodecanoyl, n-C12:0) → CO2 + Phosphatidylethanolamine (didodecanoyl, n-C12:0)  (cytosol)
   Genes: WP_067215530.1

9. Acyl-(acyl carrier protein):phosphate acyltransferase (C14:0) (ACPPAT140)
   H+ + Myristoyl-ACP (n-C14:0ACP) + Phosphate → Acyl carrier protein + Tetradecanoyl-phosphate (n-C14:0)  (cytosol)
   Genes: WP_067217977.1 or (WP_067215792.1 and WP_067217977.1)

10. Acyl-phosphate:glycerol-3-phosphate acyltransferase (C14:0) (APG3PAT140)
   Glycerol 3-phosphate + Tetradecanoyl-phosphate (n-C14:0) → 1-tetradecanoyl-sn-glycerol 3-phosphate + H+ + Phosphate  (cytosol)
   Genes: WP_067215971.1

11. 1-tetradecanoyl-sn-glycerol 3-phosphate O-acyltransferase (n-C14:0) (AGPAT140), EC 2.3.1.51
   1-tetradecanoyl-sn-glycerol 3-phosphate + Myristoyl-ACP (n-C14:0ACP) → Acyl carrier protein + 1,2-ditetradecanoyl-sn-glycerol 3-phosphate  (cytosol)
   Genes: WP_067218127.1

12. CDP-diacylglycerol synthetase (n-C14:0) (DASYN140), EC 2.7.7.41
   CTP + H+ + 1,2-ditetradecanoyl-sn-glycerol 3-phosphate → CDP-1,2-ditetradecanoylglycerol + Diphosphate  (cytosol)
   Genes: WP_067215260.1 or WP_067218250.1 or WP_067218906.1

13. Phosphatidylglycerol synthase (n-C14:0) (PGSA140)
   CDP-1,2-ditetradecanoylglycerol + Glycerol 3-phosphate → CMP + H+ + Phosphatidylglycerophosphate (ditetradecanoyl, n-C14:0)  (cytosol)
   Genes: WP_067217719.1

14. Phosphatidylglycerol phosphate phosphatase (n-C14:0) (PGPP140)
   H2O + Phosphatidylglycerophosphate (ditetradecanoyl, n-C14:0) → Phosphatidylglycerol (ditetradecanoyl, n-C14:0) + Phosphate  (cytosol)
   Genes: WP_083206218.1

15. Phosphatidylserine syntase (n-C14:0) (PSSA140)
   CDP-1,2-ditetradecanoylglycerol + L-Serine → CMP + H+ + Phosphatidylserine (ditetradecanoyl, n-C14:0)  (cytosol)

16. Phosphatidylserine decarboxylase (n-C14:0) (PSD140)
   H+ + Phosphatidylserine (ditetradecanoyl, n-C14:0) → CO2 + Phosphatidylethanolamine (ditetradecanoyl, n-C14:0)  (cytosol)
   Genes: WP_067215530.1

17. Acyl-(acyl carrier protein):phosphate acyltransferase (C14:1) (ACPPAT141)
   H+ + Phosphate + Cis-tetradec-7-enoyl-[acyl-carrier protein] (n-C14:1) → Acyl carrier protein + Tetradecanoyl-phosphate (n-C14:1)  (cytosol)
   Genes: WP_067217977.1 or (WP_067215792.1 and WP_067217977.1)

18. Acyl-phosphate:glycerol-3-phosphate acyltransferase (C14:1) (APG3PAT141)
   Glycerol 3-phosphate + Tetradecanoyl-phosphate (n-C14:1) → 1-tetradec-7-enoyl-sn-glycerol 3-phosphate + H+ + Phosphate  (cytosol)
   Genes: WP_067215971.1

19. 1-tetradec-7-enoyl-sn-glycerol 3-phosphate O-acyltransferase (n-C14:1) (AGPAT141), EC 2.3.1.51
   1-tetradec-7-enoyl-sn-glycerol 3-phosphate + Cis-tetradec-7-enoyl-[acyl-carrier protein] (n-C14:1) → Acyl carrier protein + 1,2-ditetradec-7-enoyl-sn-glycerol 3-phosphate  (cytosol)
   Genes: WP_067218127.1

20. CDP-diacylglycerol synthetase (n-C14:1) (DASYN141), EC 2.7.7.41
   CTP + H+ + 1,2-ditetradec-7-enoyl-sn-glycerol 3-phosphate → CDP-1,2-ditetradec-7-enoylglycerol + Diphosphate  (cytosol)
   Genes: WP_067215260.1 or WP_067218250.1 or WP_067218906.1

21. Phosphatidylglycerol synthase (n-C14:1) (PGSA141)
   CDP-1,2-ditetradec-7-enoylglycerol + Glycerol 3-phosphate → CMP + H+ + Phosphatidylglycerophosphate (ditetradec-7-enoyl, n-C14:1)  (cytosol)
   Genes: WP_067217719.1

22. Phosphatidylglycerol phosphate phosphatase (n-C14:1) (PGPP141)
   H2O + Phosphatidylglycerophosphate (ditetradec-7-enoyl, n-C14:1) → Phosphatidylglycerol (ditetradec-7-enoyl, n-C14:1) + Phosphate  (cytosol)
   Genes: WP_083206218.1

23. Phosphatidylserine syntase (n-C14:1) (PSSA141)
   CDP-1,2-ditetradec-7-enoylglycerol + L-Serine → CMP + H+ + Phosphatidylserine (ditetradec-7-enoyl, n-C14:1)  (cytosol)

24. Phosphatidylserine decarboxylase (n-C14:1) (PSD141)
   H+ + Phosphatidylserine (ditetradec-7-enoyl, n-C14:1) → CO2 + Phosphatidylethanolamine (ditetradec-7-enoyl, n-C14:1)  (cytosol)
   Genes: WP_067215530.1

25. Acyl-(acyl carrier protein):phosphate acyltransferase (C16:0) (ACPPAT160)
   H+ + Palmitoyl-ACP (n-C16:0ACP) + Phosphate → Acyl carrier protein + Hexadecanoyl-phosphate (n-C16:0)  (cytosol)
   Genes: WP_067217977.1 or (WP_067215792.1 and WP_067217977.1)

26. Acyl-phosphate:glycerol-3-phosphate acyltransferase (C16:0) (APG3PAT160)
   Glycerol 3-phosphate + Hexadecanoyl-phosphate (n-C16:0) → 1-hexadecanoyl-sn-glycerol 3-phosphate + H+ + Phosphate  (cytosol)
   Genes: WP_067215971.1

27. 1-hexadecanoyl-sn-glycerol 3-phosphate O-acyltransferase (n-C16:0) (AGPAT160), EC 2.3.1.51
   1-hexadecanoyl-sn-glycerol 3-phosphate + Palmitoyl-ACP (n-C16:0ACP) → Acyl carrier protein + 1,2-dihexadecanoyl-sn-glycerol 3-phosphate  (cytosol)
   Genes: WP_067216974.1 or WP_067218127.1

28. CDP-diacylglycerol synthetase (n-C16:0) (DASYN160), EC 2.7.7.41
   CTP + H+ + 1,2-dihexadecanoyl-sn-glycerol 3-phosphate → CDP-1,2-dihexadecanoylglycerol + Diphosphate  (cytosol)
   Genes: WP_067215260.1 or WP_067218250.1 or WP_067218906.1

29. Phosphatidylglycerol synthase (n-C16:0) (PGSA160), EC 2.7.8.5
   CDP-1,2-dihexadecanoylglycerol + Glycerol 3-phosphate → CMP + H+ + Phosphatidylglycerophosphate (dihexadecanoyl, n-C16:0)  (cytosol)
   Genes: WP_067217719.1

30. Phosphatidylglycerol phosphate phosphatase (n-C16:0) (PGPP160), EC 3.1.3.27
   H2O + Phosphatidylglycerophosphate (dihexadecanoyl, n-C16:0) → Phosphatidylglycerol (dihexadecanoyl, n-C16:0) + Phosphate  (cytosol)
   Genes: WP_083206218.1

31. Phosphatidylserine syntase (n-C16:0) (PSSA160), EC 2.7.8.8
   CDP-1,2-dihexadecanoylglycerol + L-Serine → CMP + H+ + Phosphatidylserine (dihexadecanoyl, n-C16:0)  (cytosol)
   Genes: WP_067215527.1

32. Phosphatidylserine decarboxylase (n-C16:0) (PSD160), EC 4.1.1.65
   H+ + Phosphatidylserine (dihexadecanoyl, n-C16:0) → CO2 + Phosphatidylethanolamine (dihexadecanoyl, n-C16:0)  (cytosol)
   Genes: WP_067215530.1

33. Acyl-(acyl carrier protein):phosphate acyltransferase (C16:1) (ACPPAT161)
   H+ + Cis-hexadec-9-enoyl-[acyl-carrier protein] (n-C16:1) + Phosphate → Acyl carrier protein + Hexadecanoyl-phosphate (n-C16:1)  (cytosol)
   Genes: WP_067217977.1 or (WP_067215792.1 and WP_067217977.1)

34. Acyl-phosphate:glycerol-3-phosphate acyltransferase (C16:1) (APG3PAT161)
   Glycerol 3-phosphate + Hexadecanoyl-phosphate (n-C16:1) → 1-hexadec-9-enoyl-sn-glycerol 3-phosphate + H+ + Phosphate  (cytosol)
   Genes: WP_067215971.1

35. 1-hexadec-7-enoyl-sn-glycerol 3-phosphate O-acyltransferase (n-C16:1) (AGPAT161), EC 2.3.1.51
   1-hexadec-9-enoyl-sn-glycerol 3-phosphate + Cis-hexadec-9-enoyl-[acyl-carrier protein] (n-C16:1) → Acyl carrier protein + 1,2-dihexadec-9-enoyl-sn-glycerol 3-phosphate  (cytosol)
   Genes: WP_067216974.1 or WP_067218127.1

36. CDP-diacylglycerol synthetase (n-C16:1) (DASYN161), EC 2.7.7.41
   CTP + H+ + 1,2-dihexadec-9-enoyl-sn-glycerol 3-phosphate → CDP-1,2-dihexadec-9-enoylglycerol + Diphosphate  (cytosol)
   Genes: WP_067215260.1 or WP_067218250.1 or WP_067218906.1

37. Phosphatidylglycerol synthase (n-C16:1) (PGSA161), EC 2.7.8.5
   CDP-1,2-dihexadec-9-enoylglycerol + Glycerol 3-phosphate → CMP + H+ + Phosphatidylglycerophosphate (dihexadec-9-enoyl, n-C16:1)  (cytosol)
   Genes: WP_067217719.1

38. Phosphatidylglycerol phosphate phosphatase (n-C16:1) (PGPP161), EC 3.1.3.27
   H2O + Phosphatidylglycerophosphate (dihexadec-9-enoyl, n-C16:1) → Phosphatidylglycerol (dihexadec-9-enoyl, n-C16:1) + Phosphate  (cytosol)
   Genes: WP_083206218.1

39. Phosphatidylserine syntase (n-C16:1) (PSSA161), EC 2.7.8.8
   CDP-1,2-dihexadec-9-enoylglycerol + L-Serine → CMP + H+ + Phosphatidylserine (dihexadec-9-enoyl, n-C16:1)  (cytosol)

40. Phosphatidylserine decarboxylase (n-C16:1) (PSD161), EC 4.1.1.65
   H+ + Phosphatidylserine (dihexadec-9-enoyl, n-C16:1) → CO2 + Phosphatidylethanolamine (dihexadec-9enoyl, n-C16:1)  (cytosol)
   Genes: WP_067215530.1

41. Acyl-(acyl carrier protein):phosphate acyltransferase (C18:0) (ACPPAT180)
   H+ + Octadecanoyl-ACP (n-C18:0ACP) + Phosphate → Acyl carrier protein + Octadecanoyl-phosphate (n-C18:0)  (cytosol)
   Genes: WP_067217977.1 or (WP_067215792.1 and WP_067217977.1)

42. Acyl-phosphate:glycerol-3-phosphate acyltransferase (C18:0) (APG3PAT180)
   Glycerol 3-phosphate + Octadecanoyl-phosphate (n-C18:0) → 1-octadecanoyl-sn-glycerol 3-phosphate + H+ + Phosphate  (cytosol)
   Genes: WP_067215971.1

43. 1-octadecanoyl-sn-glycerol 3-phosphate O-acyltransferase (n-C18:0) (AGPAT180), EC 2.3.1.51
   1-octadecanoyl-sn-glycerol 3-phosphate + Octadecanoyl-ACP (n-C18:0ACP) → Acyl carrier protein + 1,2-dioctadecanoyl-sn-glycerol 3-phosphate  (cytosol)
   Genes: WP_067216974.1 or WP_067218127.1

44. CDP-diacylglycerol synthetase (n-C18:0) (DASYN180), EC 2.7.7.41
   CTP + H+ + 1,2-dioctadecanoyl-sn-glycerol 3-phosphate → CDP-1,2-dioctadecanoylglycerol + Diphosphate  (cytosol)
   Genes: WP_067215260.1 or WP_067218250.1 or WP_067218906.1

45. Phosphatidylglycerol synthase (n-C18:0) (PGSA180), EC 2.7.8.5
   CDP-1,2-dioctadecanoylglycerol + Glycerol 3-phosphate → CMP + H+ + Phosphatidylglycerophosphate (dioctadecanoyl, n-C18:0)  (cytosol)
   Genes: WP_067217719.1

46. Phosphatidylglycerol phosphate phosphatase (n-C18:0) (PGPP180), EC 3.1.3.27
   H2O + Phosphatidylglycerophosphate (dioctadecanoyl, n-C18:0) → Phosphatidylglycerol (dioctadecanoyl, n-C18:0) + Phosphate  (cytosol)
   Genes: WP_083206218.1

47. Phosphatidylserine syntase (n-C18:0) (PSSA180), EC 2.7.8.8
   CDP-1,2-dioctadecanoylglycerol + L-Serine → CMP + H+ + Phosphatidylserine (dioctadecanoyl, n-C18:0)  (cytosol)
   Genes: WP_067215527.1

48. Phosphatidylserine decarboxylase (n-C18:0) (PSD180), EC 4.1.1.65
   H+ + Phosphatidylserine (dioctadecanoyl, n-C18:0) → CO2 + Phosphatidylethanolamine (dioctadecanoyl, n-C18:0)  (cytosol)
   Genes: WP_067215530.1

49. Acyl-(acyl carrier protein):phosphate acyltransferase (C18:1) (ACPPAT181)
   H+ + Cis-octadec-11-enoyl-[acyl-carrier protein] (n-C18:1) + Phosphate → Acyl carrier protein + Octadecanoyl-phosphate (n-C18:1)  (cytosol)
   Genes: WP_067217977.1 or (WP_067215792.1 and WP_067217977.1)

50. Acyl-phosphate:glycerol-3-phosphate acyltransferase (C18:1) (APG3PAT181)
   Glycerol 3-phosphate + Octadecanoyl-phosphate (n-C18:1) → 1-octadec-11-enoyl-sn-glycerol 3-phosphate + H+ + Phosphate  (cytosol)
   Genes: WP_067215971.1

51. 1-octadec-7-enoyl-sn-glycerol 3-phosphate O-acyltransferase (n-C18:1) (AGPAT181), EC 2.3.1.51
   1-octadec-11-enoyl-sn-glycerol 3-phosphate + Cis-octadec-11-enoyl-[acyl-carrier protein] (n-C18:1) → Acyl carrier protein + 1,2-dioctadec-11-enoyl-sn-glycerol 3-phosphate  (cytosol)
   Genes: WP_067216974.1 or WP_067218127.1

52. CDP-diacylglycerol synthetase (n-C18:1) (DASYN181), EC 2.7.7.41
   CTP + H+ + 1,2-dioctadec-11-enoyl-sn-glycerol 3-phosphate → CDP-1,2-dioctadec-11-enoylglycerol + Diphosphate  (cytosol)
   Genes: WP_067215260.1 or WP_067218250.1 or WP_067218906.1

53. Phosphatidylglycerol synthase (n-C18:1) (PGSA181), EC 2.7.8.5
   CDP-1,2-dioctadec-11-enoylglycerol + Glycerol 3-phosphate → CMP + H+ + Phosphatidylglycerophosphate (dioctadec-11-enoyl, n-C18:1)  (cytosol)
   Genes: WP_067217719.1

54. Phosphatidylglycerol phosphate phosphatase (n-C18:1) (PGPP181), EC 3.1.3.27
   H2O + Phosphatidylglycerophosphate (dioctadec-11-enoyl, n-C18:1) → Phosphatidylglycerol (dioctadec-11-enoyl, n-C18:1) + Phosphate  (cytosol)
   Genes: WP_083206218.1

55. Phosphatidylserine syntase (n-C18:1) (PSSA181), EC 2.7.8.8
   CDP-1,2-dioctadec-11-enoylglycerol + L-Serine → CMP + H+ + Phosphatidylserine (dioctadec-11-enoyl, n-C18:1)  (cytosol)

56. Phosphatidylserine decarboxylase (n-C18:1) (PSD181), EC 4.1.1.65
   H+ + Phosphatidylserine (dioctadec-11-enoyl, n-C18:1) → CO2 + Phosphatidylethanolamine (dioctadec-11-enoyl, n-C18:1)  (cytosol)
   Genes: WP_067215530.1

57. Aldose reductase (acetol) (ALR4x)
   Acetol + H+ + NADH → (R)-Propane-1,2-diol + NAD+  (cytosol)
   Genes: WP_067217444.1 or WP_067222974.1

58. Glycerophosphodiester phosphodiesterase (Glycerophosphocholine) (GPDDA1), EC 3.1.4.46
   Sn-Glycero-3-phosphocholine + H2O → Choline + Glycerol 3-phosphate + H+  (cytosol)
   Genes: WP_067216035.1

59. Glycerol-3-phosphate dehydrogenase (NAD) (G3PD1), EC 1.1.1.94
   Glycerol 3-phosphate + NAD+ ⇌ Dihydroxyacetone phosphate + H+ + NADH  (cytosol)
   Genes: WP_067222241.1 or WP_067224804.1

60. Glycerol-3-phosphate dehydrogenase (NADP) (G3PD2_1), EC 1.1.1.94
   Dihydroxyacetone phosphate + H+ + NADPH → Glycerol 3-phosphate + NADP+  (cytosol)
   Genes: WP_067224804.1

61. Glycerophosphodiester phosphodiesterase (Glycerophosphoethanolamine) (GPDDA2), EC 3.1.4.46
   Sn-Glycero-3-phosphoethanolamine + H2O → Ethanolamine + Glycerol 3-phosphate + H+  (cytosol)
   Genes: WP_067216035.1 or WP_067218984.1

62. Glycerophosphodiester phosphodiesterase (Glycerophosphoserine) (GPDDA3), EC 3.1.4.46
   Glycerophosphoserine + H2O → Glycerol 3-phosphate + H+ + L-Serine  (cytosol)
   Genes: WP_067216035.1

63. Glycerophosphodiester phosphodiesterase (Glycerophosphoglycerol) (GPDDA4), EC 3.1.4.46
   Glycerophosphoglycerol + H2O → Glycerol + Glycerol 3-phosphate + H+  (cytosol)
   Genes: WP_067216035.1

64. Phosphatidylglycerol phosphate phosphatase (periplasm, n-C14:0) (PGPP120pp), EC 3.1.3.27
   H2O + Phosphatidylglycerophosphate (didodecanoyl, n-C12:0) → Phosphatidylglycerol (didodecanoyl, n-C12:0) + Phosphate  (periplasm)
   Genes: WP_083206218.1

65. Cardiolipin synthase (periplasmic, n-C12:0) (CLPNS120pp)
   2 Phosphatidylglycerol (didodecanoyl, n-C12:0) ⇌ Cardiolipin (tetradodecanoyl, n-C12:0) + Glycerol  (periplasm)
   Genes: WP_083206370.1

66. Cardiolipin hydrolase (periplasm, n-C12:0) (CLPNH120pp)
   Cardiolipin (tetradodecanoyl, n-C12:0) + H2O → H+ + 1,2-didodecanoyl-sn-glycerol 3-phosphate + Phosphatidylglycerol (didodecanoyl, n-C12:0)  (periplasm)

67. Phospholipase A2 (phosphatidate, n-C12:0) (periplasm) (PLIPA2A120pp), EC 3.1.1.4
   H2O + 1,2-didodecanoyl-sn-glycerol 3-phosphate → 1-dodecanoyl-sn-glycerol 3-phosphate + Dodecanoate (n-C12:0) + H+  (periplasm)

68. Lysophospholipase L1 (2-acylglycerophosphotidate, n-C12:0) (periplasm) (LPLIPAL1A120pp), EC 3.1.1.5
   1-dodecanoyl-sn-glycerol 3-phosphate + H2O → Dodecanoate (n-C12:0) + Glycerol 3-phosphate + H+  (periplasm)
   Genes: WP_067224120.1

69. Cardiolipin synthase (periplasmic, n-C16:0) (CLPNS160pp)
   2 Phosphatidylglycerol (dihexadecanoyl, n-C16:0) ⇌ Cardiolipin (tetrahexadecanoyl, n-C16:0) + Glycerol  (periplasm)
   Genes: WP_083206370.1

70. Cardiolipin hydrolase (periplasm, n-C16:0) (CLPNH160pp)
   Cardiolipin (tetrahexadecanoyl, n-C16:0) + H2O → H+ + 1,2-dihexadecanoyl-sn-glycerol 3-phosphate + Phosphatidylglycerol (dihexadecanoyl, n-C16:0)  (periplasm)

71. Phospholipase A2 (phosphatidate, n-C16:0) (periplasm) (PLIPA2A160pp), EC 3.1.1.4
   H2O + 1,2-dihexadecanoyl-sn-glycerol 3-phosphate → 1-hexadecanoyl-sn-glycerol 3-phosphate + H+ + Hexadecanoate (n-C16:0)  (periplasm)

72. Lysophospholipase L1 (2-acylglycerophosphotidate, n-C16:0) (periplasm) (LPLIPAL1A160pp), EC 3.1.1.5
   1-hexadecanoyl-sn-glycerol 3-phosphate + H2O → Glycerol 3-phosphate + H+ + Hexadecanoate (n-C16:0)  (periplasm)
   Genes: WP_067224120.1

73. Cardiolipin synthase (periplasmic, n-C16:1) (CLPNS161pp)
   2 Phosphatidylglycerol (dihexadec-9-enoyl, n-C16:1) ⇌ Cardiolipin (tetrahexadec-9-enoyl, n-C16:1) + Glycerol  (periplasm)
   Genes: WP_083206370.1

74. Cardiolipin hydrolase (periplasm, n-C16:1) (CLPNH161pp)
   Cardiolipin (tetrahexadec-9-enoyl, n-C16:1) + H2O → H+ + 1,2-dihexadec-9-enoyl-sn-glycerol 3-phosphate + Phosphatidylglycerol (dihexadec-9-enoyl, n-C16:1)  (periplasm)

75. Phospholipase A2 (phosphatidate, n-C16:1) (periplasm) (PLIPA2A161pp)
   H2O + 1,2-dihexadec-9-enoyl-sn-glycerol 3-phosphate → 1-hexadec-9-enoyl-sn-glycerol 3-phosphate + H+ + Hexadecenoate (n-C16:1)  (periplasm)

76. Lysophospholipase L1 (2-acylglycerophosphotidate, n-C16:1) (periplasm) (LPLIPAL1A161pp)
   1-hexadec-9-enoyl-sn-glycerol 3-phosphate + H2O → Glycerol 3-phosphate + H+ + Hexadecenoate (n-C16:1)  (periplasm)
   Genes: WP_067224120.1

77. Cardiolipin synthase (periplasmic, n-C18:0) (CLPNS180pp)
   2 Phosphatidylglycerol (dioctadecanoyl, n-C18:0) ⇌ Cardiolipin (tetraoctadecanoyl, n-C18:0) + Glycerol  (periplasm)
   Genes: WP_083206370.1

78. Cardiolipin hydrolase (periplasm, n-C18:0) (CLPNH180pp)
   Cardiolipin (tetraoctadecanoyl, n-C18:0) + H2O → H+ + 1,2-dioctadecanoyl-sn-glycerol 3-phosphate + Phosphatidylglycerol (dioctadecanoyl, n-C18:0)  (periplasm)

79. Phospholipase A2 (phosphatidate, n-C18:0) (periplasm) (PLIPA2A180pp), EC 3.1.1.4
   H2O + 1,2-dioctadecanoyl-sn-glycerol 3-phosphate → 1-octadecanoyl-sn-glycerol 3-phosphate + H+ + Octadecanoate (n-C18:0)  (periplasm)

80. Lysophospholipase L1 (2-acylglycerophosphotidate, n-C18:0) (periplasm) (LPLIPAL1A180pp), EC 3.1.1.5
   1-octadecanoyl-sn-glycerol 3-phosphate + H2O → Glycerol 3-phosphate + H+ + Octadecanoate (n-C18:0)  (periplasm)
   Genes: WP_067224120.1

81. Cardiolipin synthase (periplasmic, n-C18:1) (CLPNS181pp)
   2 Phosphatidylglycerol (dioctadec-11-enoyl, n-C18:1) ⇌ Cardiolipin (tetraoctadec-11-enoyl, n-C18:1) + Glycerol  (periplasm)
   Genes: WP_083206370.1

82. Cardiolipin hydrolase (periplasm, n-C18:1) (CLPNH181pp)
   Cardiolipin (tetraoctadec-11-enoyl, n-C18:1) + H2O → H+ + 1,2-dioctadec-11-enoyl-sn-glycerol 3-phosphate + Phosphatidylglycerol (dioctadec-11-enoyl, n-C18:1)  (periplasm)

83. Phospholipase A2 (phosphatidate, n-C18:1) (periplasm) (PLIPA2A181pp)
   H2O + 1,2-dioctadec-11-enoyl-sn-glycerol 3-phosphate → 1-octadec-11-enoyl-sn-glycerol 3-phosphate + H+ + Octadecenoate (n-C18:1)  (periplasm)

84. Lysophospholipase L1 (2-acylglycerophosphotidate, n-C18:1) (periplasm) (LPLIPAL1A181pp)
   1-octadec-11-enoyl-sn-glycerol 3-phosphate + H2O → Glycerol 3-phosphate + H+ + Octadecenoate (n-C18:1)  (periplasm)
   Genes: WP_067224120.1

85. Phosphatidylglycerol phosphate phosphatase (periplasm, n-C14:0) (PGPP140pp)
   H2O + Phosphatidylglycerophosphate (ditetradecanoyl, n-C14:0) → Phosphatidylglycerol (ditetradecanoyl, n-C14:0) + Phosphate  (periplasm)
   Genes: WP_083206218.1

86. Phospholipase A2 (phosphatidylglycerol, n-C14:0) (periplasm) (PLIPA2G140pp)
   H2O + Phosphatidylglycerol (ditetradecanoyl, n-C14:0) → 1-Acyl-sn-glycero-3-phosphoglycerol (n-C14:0) + H+ + Tetradecanoate (n-C14:0)  (periplasm)

87. Lysophospholipase L1 (2-acylglycerophosphoglycerol, n-C14:0) (periplasm) (LPLIPAL1G140pp)
   1-Acyl-sn-glycero-3-phosphoglycerol (n-C14:0) + H2O → Glycerophosphoglycerol + H+ + Tetradecanoate (n-C14:0)  (periplasm)
   Genes: WP_067224120.1

88. Phosphatidylglycerol phosphate phosphatase (periplasm, n-C14:1) (PGPP141pp)
   H2O + Phosphatidylglycerophosphate (ditetradec-7-enoyl, n-C14:1) → Phosphatidylglycerol (ditetradec-7-enoyl, n-C14:1) + Phosphate  (periplasm)
   Genes: WP_083206218.1

89. Phospholipase A2 (phosphatidylglycerol, n-C14:1) (periplasm) (PLIPA2G141pp)
   H2O + Phosphatidylglycerol (ditetradec-7-enoyl, n-C14:1) → 1-Acyl-sn-glycero-3-phosphoglycerol (n-C14:1) + H+ + Tetradecenoate (n-C14:1)  (periplasm)

90. Lysophospholipase L1 (2-acylglycerophosphoglycerol, n-C14:1) (periplasm) (LPLIPAL1G141pp)
   1-Acyl-sn-glycero-3-phosphoglycerol (n-C14:1) + H2O → Glycerophosphoglycerol + H+ + Tetradecenoate (n-C14:1)  (periplasm)
   Genes: WP_067224120.1

91. Phosphatidylglycerol phosphate phosphatase (periplasm, n-C16:0) (PGPP160pp), EC 3.1.3.27
   H2O + Phosphatidylglycerophosphate (dihexadecanoyl, n-C16:0) → Phosphatidylglycerol (dihexadecanoyl, n-C16:0) + Phosphate  (periplasm)
   Genes: WP_083206218.1

92. Phosphatidylglycerol phosphate phosphatase (periplasm, n-C16:1) (PGPP161pp), EC 3.1.3.27
   H2O + Phosphatidylglycerophosphate (dihexadec-9-enoyl, n-C16:1) → Phosphatidylglycerol (dihexadec-9-enoyl, n-C16:1) + Phosphate  (periplasm)
   Genes: WP_083206218.1

93. Phosphatidylglycerol phosphate phosphatase (periplasm, n-C18:0) (PGPP180pp), EC 3.1.3.27
   H2O + Phosphatidylglycerophosphate (dioctadecanoyl, n-C18:0) → Phosphatidylglycerol (dioctadecanoyl, n-C18:0) + Phosphate  (periplasm)
   Genes: WP_083206218.1

94. Phosphatidylglycerol phosphate phosphatase (periplasm, n-C18:1) (PGPP181pp), EC 3.1.3.27
   H2O + Phosphatidylglycerophosphate (dioctadec-11-enoyl, n-C18:1) → Phosphatidylglycerol (dioctadec-11-enoyl, n-C18:1) + Phosphate  (periplasm)
   Genes: WP_083206218.1

95. Phospholipase A2 (phosphatidate, n-C14:0) (periplasm) (PLIPA2A140pp), EC 3.1.1.4
   H2O + 1,2-ditetradecanoyl-sn-glycerol 3-phosphate → 1-tetradecanoyl-sn-glycerol 3-phosphate + H+ + Tetradecanoate (n-C14:0)  (periplasm)

96. Lysophospholipase L1 (2-acylglycerophosphotidate, n-C14:0) (periplasm) (LPLIPAL1A140pp), EC 3.1.1.5
   1-tetradecanoyl-sn-glycerol 3-phosphate + H2O → Glycerol 3-phosphate + H+ + Tetradecanoate (n-C14:0)  (periplasm)
   Genes: WP_067224120.1

97. Phospholipase A2 (phosphatidate, n-C14:1) (periplasm) (PLIPA2A141pp), EC 3.1.1.4
   H2O + 1,2-ditetradec-7-enoyl-sn-glycerol 3-phosphate → 1-tetradec-7-enoyl-sn-glycerol 3-phosphate + H+ + Tetradecenoate (n-C14:1)  (periplasm)

98. Lysophospholipase L1 (2-acylglycerophosphotidate, n-C14:1) (periplasm) (LPLIPAL1A141pp), EC 3.1.1.5
   1-tetradec-7-enoyl-sn-glycerol 3-phosphate + H2O → Glycerol 3-phosphate + H+ + Tetradecenoate (n-C14:1)  (periplasm)
   Genes: WP_067224120.1

99. Phospholipase A2 (phosphatidylethanolamine, n-C12:0) (periplasm) (PLIPA2E120pp)
   H2O + Phosphatidylethanolamine (didodecanoyl, n-C12:0) → 1-Acyl-sn-glycero-3-phosphoethanolamine (n-C12:0) + Dodecanoate (n-C12:0) + H+  (periplasm)

100. Lysophospholipase L1 (2-acylglycerophosphoethanolamine, n-C12:0) (periplasm) (LPLIPAL1E120pp)
   1-Acyl-sn-glycero-3-phosphoethanolamine (n-C12:0) + H2O → Dodecanoate (n-C12:0) + Sn-Glycero-3-phosphoethanolamine + H+  (periplasm)
   Genes: WP_067224120.1

101. Phospholipase A2 (phosphatidylethanolamine, n-C14:0) (periplasm) (PLIPA2E140pp)
   H2O + Phosphatidylethanolamine (ditetradecanoyl, n-C14:0) → 1-Acyl-sn-glycero-3-phosphoethanolamine (n-C14:0) + H+ + Tetradecanoate (n-C14:0)  (periplasm)

102. Lysophospholipase L1 (2-acylglycerophosphoethanolamine, n-C14:0) (periplasm) (LPLIPAL1E140pp)
   1-Acyl-sn-glycero-3-phosphoethanolamine (n-C14:0) + H2O → Sn-Glycero-3-phosphoethanolamine + H+ + Tetradecanoate (n-C14:0)  (periplasm)
   Genes: WP_067224120.1

103. Phospholipase A2 (phosphatidylethanolamine, n-C14:1) (periplasm) (PLIPA2E141pp)
   H2O + Phosphatidylethanolamine (ditetradec-7-enoyl, n-C14:1) → 1-Acyl-sn-glycero-3-phosphoethanolamine (n-C14:1) + H+ + Tetradecenoate (n-C14:1)  (periplasm)

104. Lysophospholipase L1 (2-acylglycerophosphoethanolamine, n-C14:1) (periplasm) (LPLIPAL1E141pp)
   1-Acyl-sn-glycero-3-phosphoethanolamine (n-C14:1) + H2O → Sn-Glycero-3-phosphoethanolamine + H+ + Tetradecenoate (n-C14:1)  (periplasm)
   Genes: WP_067224120.1

105. Phospholipase A2 (phosphatidylethanolamine, n-C16:0) (periplasm) (PLIPA2E160pp)
   H2O + Phosphatidylethanolamine (dihexadecanoyl, n-C16:0) → 1-Acyl-sn-glycero-3-phosphoethanolamine (n-C16:0) + H+ + Hexadecanoate (n-C16:0)  (periplasm)

106. Lysophospholipase L1 (2-acylglycerophosphoethanolamine, n-C16:0) (periplasm) (LPLIPAL1E160pp)
   1-Acyl-sn-glycero-3-phosphoethanolamine (n-C16:0) + H2O → Sn-Glycero-3-phosphoethanolamine + H+ + Hexadecanoate (n-C16:0)  (periplasm)
   Genes: WP_067224120.1

107. Phospholipase A2 (phosphatidylethanolamine, n-C16:1) (periplasm) (PLIPA2E161pp)
   H2O + Phosphatidylethanolamine (dihexadec-9enoyl, n-C16:1) → 1-Acyl-sn-glycero-3-phosphoethanolamine (n-C16:1) + H+ + Hexadecenoate (n-C16:1)  (periplasm)

108. Lysophospholipase L1 (2-acylglycerophosphoethanolamine, n-C16:1) (periplasm) (LPLIPAL1E161pp)
   1-Acyl-sn-glycero-3-phosphoethanolamine (n-C16:1) + H2O → Sn-Glycero-3-phosphoethanolamine + H+ + Hexadecenoate (n-C16:1)  (periplasm)
   Genes: WP_067224120.1

109. Phospholipase A2 (phosphatidylethanolamine, n-C18:0) (periplasm) (PLIPA2E180pp)
   H2O + Phosphatidylethanolamine (dioctadecanoyl, n-C18:0) → 1-Acyl-sn-glycero-3-phosphoethanolamine (n-C18:0) + H+ + Octadecanoate (n-C18:0)  (periplasm)

110. Lysophospholipase L1 (2-acylglycerophosphoethanolamine, n-C18:0) (periplasm) (LPLIPAL1E180pp)
   1-Acyl-sn-glycero-3-phosphoethanolamine (n-C18:0) + H2O → Sn-Glycero-3-phosphoethanolamine + H+ + Octadecanoate (n-C18:0)  (periplasm)
   Genes: WP_067224120.1

111. Phospholipase A2 (phosphatidylethanolamine, n-C18:1) (periplasm) (PLIPA2E181pp)
   H2O + Phosphatidylethanolamine (dioctadec-11-enoyl, n-C18:1) → 1-Acyl-sn-glycero-3-phosphoethanolamine (n-C18:1) + H+ + Octadecenoate (n-C18:1)  (periplasm)

112. Lysophospholipase L1 (2-acylglycerophosphoethanolamine, n-C18:1) (periplasm) (LPLIPAL1E181pp)
   1-Acyl-sn-glycero-3-phosphoethanolamine (n-C18:1) + H2O → Sn-Glycero-3-phosphoethanolamine + H+ + Octadecenoate (n-C18:1)  (periplasm)
   Genes: WP_067224120.1